# Chromatin organisation > post-translational histone modification > histone acetylation > NuA4 histone acetyltransferase complex > Piccolo module > methylation reader component ING1

Organism: Marchantia polymorpha
Source: MapMan bin assignment (PLAZA 5.0)

Genes assigned to this bin (1):
- Mapoly0099s0054

Identifier: 12.3.1.1.1.4
Parent bin: Chromatin organisation > post-translational histone modification > histone acetylation > NuA4 histone acetyltransferase complex > Piccolo module
